Gluconeogenesis in Pseudolysobacter antarcticus

Class: Carbohydrate biosynthesis. Proteins placed by automatic annotation (unreviewed entries).

Member: phosphoenolpyruvate carboxykinase (GTP) (EC 4.1.1.32). Genes: pckG (ELE36_03445, A0A411HGD5)
  oxaloacetate + GTP = phosphoenolpyruvate + GDP + CO2 [RHEA:10388]
Member: pyruvate, water dikinase (EC 2.7.9.2). Genes: ELE36_07670 (A0A411HIN0)
  pyruvate + ATP + H2O = phosphoenolpyruvate + AMP + phosphate + 2 H(+) [RHEA:11364]
Member: glucose-6-phosphate isomerase (EC 5.3.1.9). Genes: pgi (ELE36_13435, A0A411HL70)
  alpha-D-glucose 6-phosphate = beta-D-fructose 6-phosphate [RHEA:11816]
Member: triose-phosphate isomerase (EC 5.3.1.1). Genes: tpiA (ELE36_13835, A0A411HLE6)
  D-glyceraldehyde 3-phosphate = dihydroxyacetone phosphate [RHEA:18585]
